A KEGG organism pathway
Organism: Qipengyuania psychrotolerans (Prokaryotes > Bacteria > Alphaproteobacteria > Qipengyuania)
Genes are placed on KEGG's reference pathway by orthology. The organism may not use every step.

## Genes
- K3166_11535: WcaI family glycosyltransferase [K03208]
- K3166_10480: putative colanic acid biosynthesis acetyltransferase [K03818; EC 2.3.1.-]
- K3166_08520: serine O-acetyltransferase [K00640; EC 2.3.1.30]
- K3166_10010: sugar transferase [K16566]

Name of this pathway: Exopolysaccharide biosynthesis - Qipengyuania psychrotolerans
KEGG pathway qps00543
Class: Metabolism > Glycan biosynthesis and metabolism

Extracellular polysaccharides or exopolysaccharides (EPS) are diverse macromolecules synthesized by microorganisms and secreted into the surrounding environment. Major parts of biofilms for bacterial communities are formed by exopolysaccharides, such as colonic acid, alginate, Psl polysaccharide, poly-N-acetyl-glucosamine and vibrio polysaccharide. Other examples of EPSs include amylovoran and stewartan in plant-pathogenic bacteria, as well as industrially used xanthan.
